2-arachidonoylglycerol biosynthesis in Undaria pinnatifida
Subsystem of 16bestgem Undaria pinnatifida, a genome-scale metabolic model of Undaria pinnatifida. It holds 4 reactions and 12 genes.

reaction | equation | compartment | EC | gene rule | PMID
RXN-20519 | 2-arachidonoyl-sn-glycero-3-phospho-D-myo-inositol 4,5-bisphosphate + H2O -> 2-arachidonoylglycerol + D-myo-inositol (1,4,5)-trisphosphate + H+ | cytosol | - | (UNPIN0327CG0050) or (UNPIN0202CG0070 and UNPIN0202CG0080) or (UNPIN0202CG0070) or (UNPIN0119CG0220) or (UNPIN0202CG0080) | -
RXN-20523 | a 1-acyl-2-arachidonoyl-sn-glycero-3-phospho-D-myo-inositol 4,5-bisphosphate + H2O -> an 1-acyl-2-arachidonoyl-sn-glycerol + D-myo-inositol (1,4,5)-trisphosphate + H+ | cytosol | - | (UNPIN0327CG0050) or (UNPIN0202CG0070 and UNPIN0202CG0080) or (UNPIN0119CG0220) or (UNPIN0202CG0080) or (UNPIN0202CG0070) | -
RXN-20534 | a 1-acyl-2-arachidonoyl-phosphatidylcholine + H2O -> an 1-acyl-2-arachidonoyl-sn-glycerol + phosphocholine + H+ | cytosol | - | UNPIN0365CG0030 | -
RXN-20535 | a 1-acyl-2-arachidonoyl-sn-glycerol 3-phosphate + H2O -> an 1-acyl-2-arachidonoyl-sn-glycerol + phosphate | cytosol | - | (UNPIN0098CG0170) or (UNPIN0001CG0550) or (UNPIN2284CG0010 and UNPIN0522CG0030) or (UNPIN0187CG0090) or (UNPIN0820CG0060) or (UNPIN0156CG0150) | -